5-aminoimidazole ribonucleotide biosynthesis I

Organism: Trifolium pratense
Source: RedcloverCyc enzyme list, placed on PMN pathways by enzyme name (computationally predicted pathway/genome database)

Identifier: PWY-6121
Pathway class: 5-Aminoimidazole Ribonucleotide Biosynthesis
Part of: superpathway of purine nucleotides de novo biosynthesis I
Linked pathways: glycine -> glycine biosynthesis I; 5-amino-1-(5-phospho-β-D-ribosyl)imidazole -> inosine-5'-phosphate biosynthesis I
Evidence in the reference record: experimental

Summary (from the reference record of this pathway):
5-amino-1-(5-phospho-β-D-ribosyl)imidazole (AIR) is a key intermediate in the biosynthesis of purine nocleotides and thiamine. It is synthesized from 5-phospho-α-D-ribose 1-diphosphate (PRPP) in 5 steps, catalyzed by the enzymes amidophosphoribosyl transferase, phosphoribosylamine-glycine ligase, phosphoribosylglycinamide formyltransferase, phosphoribosylformylglycinamide synthetase and phosphoribosylformylglycinamide cyclo-ligase. The pathway is highly conserved among organisms, but its regulation and the organization of the genes encoding the enzymes vary. Regulation of the pathway has been well studied in microbes such as Escherichia coli, Bacillus subtilis and Saccharomyces cerevisiae, but little is known about its regulation in higher eukaryotes [PMID 8938402]. Some organisms, such as the mycoplasmas, do not biosynthesize purine and pyrimidine bases de novo and must rely on salvage pathways [PMID 11737647].

Reactions in order:
1. 5-phospho-α-D-ribose 1-diphosphate + L-glutamine + H2O => 5-phospho-β-D-ribosylamine + diphosphate + L-glutamate (EC 2.4.2.14; PRPPAMIDOTRANS-RXN)
   enzyme: amidophosphoribosyltransferase, encoded by TP57577_TGAC_V2_GENE32217, TP57577_TGAC_V2_GENE15473, TP57577_TGAC_V2_GENE28165
2. 5-phospho-β-D-ribosylamine + ATP + glycine => H+ + ADP + phosphate + N1-(5-phospho-β-D-ribosyl)glycinamide (EC 6.3.4.13; GLYRIBONUCSYN-RXN)
   no enzyme is linked to this step in the database
3. an N10-formyltetrahydrofolate + N1-(5-phospho-β-D-ribosyl)glycinamide => a tetrahydrofolate + N2-formyl-N1-(5-phospho-β-D-ribosyl)glycinamide + H+ (EC 2.1.2.2; GART-RXN)
   enzyme: phosphoribosylglycinamide formyltransferase, encoded by TP57577_TGAC_V2_GENE24522, TP57577_TGAC_V2_GENE17170
4. ATP + N2-formyl-N1-(5-phospho-β-D-ribosyl)glycinamide + L-glutamine + H2O => H+ + L-glutamate + ADP + phosphate + 2-(formamido)-N1-(5-phospho-β-D-ribosyl)acetamidine (EC 6.3.5.3; FGAMSYN-RXN)
   enzyme: phosphoribosylformylglycinamide synthetase, encoded by TP57577_TGAC_V2_GENE25489, TP57577_TGAC_V2_GENE18022
5. ATP + 2-(formamido)-N1-(5-phospho-β-D-ribosyl)acetamidine => H+ + ADP + phosphate + 5-amino-1-(5-phospho-β-D-ribosyl)imidazole (EC 6.3.3.1; AIRS-RXN)
   enzyme: phosphoribosylformylglycinamide cyclo-ligase, encoded by TP57577_TGAC_V2_GENE31811, TP57577_TGAC_V2_GENE22009, TP57577_TGAC_V2_GENE14992, TP57577_TGAC_V2_GENE37349

Genes (11): TP57577_TGAC_V2_GENE32217, TP57577_TGAC_V2_GENE15473, TP57577_TGAC_V2_GENE28165, TP57577_TGAC_V2_GENE24522, TP57577_TGAC_V2_GENE17170, TP57577_TGAC_V2_GENE25489, TP57577_TGAC_V2_GENE18022, TP57577_TGAC_V2_GENE31811, TP57577_TGAC_V2_GENE22009, TP57577_TGAC_V2_GENE14992, TP57577_TGAC_V2_GENE37349
